# Acylcarnitine hept-3-enoylcarnitine (SMP0123351, PW124807)

Organism: Homo sapiens
Category: Metabolic

## Description
hept-3-enoylcarnitine is an acylcarnitine. The general role of acylcarnitines is to transport acyl-groups, organic acids and fatty acids, from the cytoplasm into the mitochondria so that they can be broken down to produce energy. As part of this process, hept-3-enoic acid is first transported into the cell via the long-chain fatty acid transport protein 1 (FATP1). Once inside the cell it undergoes a reaction to form an acyl-CoA derivative called hept-3-enoyl-CoA. This reaction is facilitated by the long-chain fatty-acid CoA ligase 1 protein, which adds a CoA moiety to appropriate acyl groups. Many acyl-CoA groups will then further react with other zwitterionic compounds such as carnitine (to form acylcarnitines) and amino acids (to form acyl amides). The carnitine needed to form acylcarnitines inside the cell is transported into the cell by the organic cation/carnitine transporter 2. In forming an acylcarnitine derivative, hept-3-enoyl-CoA reacts with L-carnitine to form hept-3-enoylcarnitine. This reaction is catalyzed by carnitine O-palmitoyltransferase. This enzyme resides in the mitochondrial outer membrane. While this reaction takes place, the hept-3-enoylcarnitine is moved into the mitochondrial intermembrane space. Following the reaction, the newly synthesized acylcarnitine is transported into the mitochondrial matrix by a mitochondrial carnitine/acylcarnitine carrier protein found in the mitochondrial inner membrane. Once in the matrix, hept-3-enoylcarnitine can react with the carnitine O-palmitoyltransferase 2 enzyme found in the mitochondrial inner membrane to once again form hept-3-enoyl-CoA and L-carnitine. hept-3-enoyl-CoA then enters into the mitochondrial beta-oxidation pathway to form aceytl-CoA. Acetyl-CoA can go on to enter the TCA cycle, or it can react with L-carnitine to form L-acetylcarnitine in a reaction catalyzed by Carnitine O-acetyltransferase. This reaction can occur in both directions, and L-acetylcarnitine and CoA can react to form acetyl-CoA and L-carnitine in certain circumstances. Finally, acetyl-CoA in the cytosol can be catalyzed by acetyl-CoA carboxylase 1 to form malonyl-CoA, which inhibits the action of carnitine O-palmitoyltransferase 1, thereby preventing hept-3-enoylcarnitine from forming and thereby preventing it from being transported into the mitochondria.

## Reactions among these elements
1. Malonyl-CoA => Acetyl-CoA + Carbon dioxide; enzyme: Malonyl-CoA decarboxylase, mitochondrial (MLYCD)
2. Acetyl-CoA + L-Carnitine <=> L-Acetylcarnitine + Coenzyme A; enzyme: Carnitine O-acetyltransferase (CRAT)
3. L-Acetylcarnitine + L-Carnitine => Acetyl-CoA + Coenzyme A; enzyme: Carnitine O-acetyltransferase (CRAT)
4. Acetyl-CoA => Malonyl-CoA; enzyme: Acetyl-CoA carboxylase 1 (ACACA)

## Proteins
Carnitine O-palmitoyltransferase 1, liver isoform (CPT1A, P50416); Long-chain fatty acid transport protein 1 (SLC27A1, Q6PCB7); Mitochondrial carnitine/acylcarnitine carrier protein (SLC25A20, O43772); Long-chain-fatty-acid--CoA ligase 1 (ACSL1, P33121); Acetyl-CoA carboxylase 1 (ACACA, Q13085); Malonyl-CoA decarboxylase, mitochondrial (MLYCD, O95822); Carnitine O-palmitoyltransferase 2, mitochondrial (CPT2, P23786); Carnitine O-acetyltransferase (CRAT, P43155); Transporter

## Genes in the diagram
SLC22A5

## Compounds and other labels in the diagram
Acetyl-CoA; Adenosine monophosphate; Adenosine triphosphate; Biotin; Carbon dioxide; Coenzyme A; Fatty Acids; L-Acetylcarnitine; L-Carnitine; Magnesium; Malonyl-CoA; Manganese; Pyrophosphate

## References
PMID 1607358, PMID 8584017, PMID 14702039, PMID 12189492, PMID 7892212